Gluconeogenesis in Flavobacterium lacus

Class: Carbohydrate biosynthesis. Proteins placed by automatic annotation (unreviewed entries).

Member: glucose-6-phosphate isomerase (EC 5.3.1.9). Genes: pgi (B0I10_103281, A0A328X389)
  alpha-D-glucose 6-phosphate = beta-D-fructose 6-phosphate [RHEA:11816]
Member: triose-phosphate isomerase (EC 5.3.1.1). Genes: tpiA (B0I10_10477, A0A328WRV9)
  D-glyceraldehyde 3-phosphate = dihydroxyacetone phosphate [RHEA:18585]
Member: phosphoenolpyruvate carboxykinase (ATP) (EC 4.1.1.49). Genes: pckA (B0I10_104116, A0A328X180), pckA (B0I10_102188, A0A328X503)
  oxaloacetate + ATP = phosphoenolpyruvate + ADP + CO2 [RHEA:18617]
